C5-Branched dibasic acid metabolism - Pseudomonas allii To-1
KEGG pathway pdal00660
Organism: Pseudomonas allii To-1 (Prokaryotes > Bacteria > other Gammaproteobacteria > Pseudomonadales)
Derived from the reference map by orthology, which does not show that the pathway is active here.
Only part of this genome's gene assignments is listed here.
Class: Metabolism > Carbohydrate metabolism

Reactions:
Itaconate <=> Itaconyl-CoA. ATP + Itaconate + CoA <=> ADP + Orthophosphate + Itaconyl-CoA (R02404, EC 6.2.1.5). Catalysed by succinyl-CoA synthetase alpha subunit: sucD (PALTO1_17850); succinyl-CoA synthetase beta subunit: sucC (PALTO1_17840).
